Organism: Zostera marina
Source: ZmarinaCyc enzyme list, placed on PMN pathways by enzyme name (computationally predicted pathway/genome database)

Steps:
1. UDP + a reduced thioredoxin => dUDP + an oxidized thioredoxin + H2O (EC 1.17.4.1)
   enzyme: ribonucleoside-diphosphate reductase, encoded by Zosma05g09940, Zosma05g10010, Zosma04g03450, Zosma06g08880, Zosma07g03470, Zosma07g03490
2. ATP + dUDP => ADP + dUTP (EC 2.7.4.6)
   no enzyme is linked to this step in the database
3. dUTP + H2O => H+ + dUMP + diphosphate (EC 3.6.1.23, 3.6.1.9)
   enzyme: dUTP diphosphatase, encoded by Zosma03g15860, Zosma04g12190
4. a 5,10-methylenetetrahydrofolate + dUMP => dTMP + a 7,8-dihydrofolate (EC 2.1.1.45)
   enzyme: thymidylate synthase, encoded by Zosma07g02670, Zosma05g01800
5. ATP + dTMP => ADP + dTDP (EC 2.7.4.12, 2.7.4.13, 2.7.4.9)
   enzyme: dTMP kinase, encoded by Zosma04g17140
6. ATP + dTDP => ADP + dTTP (EC 2.7.4.6)
   no enzyme is linked to this step in the database
7. H2O + CTP => H+ + phosphate + CDP (EC 3.6.1.15)
   no enzyme is linked to this step in the database
8. CDP + a reduced thioredoxin => dCDP + an oxidized thioredoxin + H2O (EC 1.17.4.1)
   enzyme: ribonucleoside-diphosphate reductase, encoded by Zosma05g09940, Zosma05g10010, Zosma04g03450, Zosma06g08880, Zosma07g03470, Zosma07g03490
9. ATP + dCDP => ADP + dCTP (EC 2.7.4.6)
   no enzyme is linked to this step in the database

Genes (11): Zosma05g09940, Zosma05g10010, Zosma04g03450, Zosma06g08880, Zosma07g03470, Zosma07g03490, Zosma03g15860, Zosma04g12190, Zosma07g02670, Zosma05g01800, Zosma04g17140

Pathway name: pyrimidine deoxyribonucleotides de novo biosynthesis I

Identifier: PWY-7184
Pathway class: Metabolic Clusters; Pyrimidine Deoxyribonucleotide De Novo Biosynthesis
Part of: superpathway of pyrimidine deoxyribonucleotides de novo biosynthesis; superpathway of pyrimidine deoxyribonucleotides de novo biosynthesis (E. coli)
Evidence in the reference record: experimental

Summary (from the reference record of this pathway):
General Background Pyrimidine and purine nucleoside triphosphates are the activated precursors of DNA and RNA. The pyrimidine deoxyribonucleoside triphosphates dCTP and dTTP are incorporated into DNA while the ribonucleoside triphosphates CTP and UTP are incorporated into RNA. In addition, their diphosphates form activated derivatives of other molecules, such as UDP-α-D-glucose, CMP-3-deoxy-β-D-manno-octulosonate and dTDP-α-D-fucopyranose, for use in biosynthesis of polysaccharides, glycoproteins and phospholipids [PMID 9576794, 12369616, 16024685, 16669783]. In addition to de novo biosynthesis, salvage pathways reutilize exogenous free bases and nucleosides and some of the resulting pyrimidine nucleotides can enter the de novo biosynthesis pathways (see pyrimidine ribonucleosides salvage I, pyrimidine nucleobases salvage I and pyrimidine deoxyribonucleosides salvage). The de novo biosynthetic pathways consume relatively large amounts of high energy phosphate and reducing power, and thus organisms prefer to use salvage pathways when possible. However, the de novo biosynthetic pathways are necessary when exogenous precursors are limiting. In order to conserve resources, the de novo pathways are regulated both by allosteric enzymes and at the gene expression level. These essential, evolutionarily conserved biosynthetic and salvage pathways are found in both prokaryotes and eukaryotes. About This Pathway The pathway shown here illustrates the most common route in which pyrimidine ribonucleotides (CDP and UDP) are converted to their corresponding deoxyribonucleotides, and the DNA-specific thymine deoxyribonucleoside triphosphate dTTP is formed. It is found in archaea, bacteria, fungi, plants and animals. Deoxyribonucleotides are synthesized by reduction of ribonucleotides at the C2' position, which in this pathway is catalyzed by the rate-limiting enzyme EC 1.17.4.1, ribonucleoside-diphosphate reductase. Since this enzyme, which plays a central role in DNA replication and repair, can only perform the reduction of nucleoside-diphosphates, the conversion of the product of de novo biosynthesis, UMP, to a deoxyuridine form requires phosphorylation to UDP followed by reduction to dUDP. Likewise, reduction of the first cytidine-nucleotide that is formed de novo, CTP, to a deoxycytidine form requires dephosphorylation to CDP followed by reduction to dCDP. Formation of the DNA-specific end product dTTP requires reductive methylation of dUMP to dTMP by 5,10-methylenetetrahydropteroyl mono-L-glutamate catalyzed by thymidylate synthase, EC 2.1.1.45 (some organisms have an alternative enzyme, as described in pyrimidine deoxyribonucleotides de novo biosynthesis III). The enzyme only accepts the mono-phosphorylated form dUMP. Thus, the first deoxyuridine nucleotide that is formed, dUDP, needs to be converted to the monophosphate form before it can be reduced/methylated. This is achieved in two steps - phosphorylation to dUTP, followed by the removal of a diphosphate group, resulting in dUMP. Once dTMP is formed, two phosphorylations follow to form dTTP. The first step is catalyzed by the highly specific thymidylate kinase, while the second step is catalyzed by the broad substrate range enzyme nucleoside diphosphate kinase. In organisms that contain the enzyme dCTP deaminase (EC 3.5.4.13"), a second route forms dUMP from dCDP (see pyrimidine deoxyribonucleotides de novo biosynthesis II).
